Pathway: Steroid biosynthesis - Burkholderia lata
KEGG pathway bur00100
Organism: Burkholderia lata (Prokaryotes > Bacteria > Betaproteobacteria > Burkholderia)
Genes are placed on KEGG's reference pathway by orthology. The organism may not use every step.
Class: Metabolism > Lipid metabolism

Reactions
trans,trans-Farnesyl diphosphate => Presqualene diphosphate. 2 trans,trans-Farnesyl diphosphate <=> Diphosphate + Presqualene diphosphate (R00702, EC 2.5.1.21). Catalysed by farnesyl-diphosphate farnesyltransferase: Bcep18194_B1749.
Presqualene diphosphate => Squalene. Presqualene diphosphate + NADPH + H+ <=> Diphosphate + Squalene + NADP+ (R02872, EC 2.5.1.21). Catalysed by farnesyl-diphosphate farnesyltransferase: Bcep18194_B1749.
